L-phenylalanine biosynthesis in Pseudoalteromonas peptidolytica F12-50-A1

Class: Amino-acid biosynthesis. Proteins placed by automatic annotation (unreviewed entries).

Sub-pathway: phenylpyruvate from prephenate
Step 1 of 1: prephenate dehydratase (EC 4.2.1.51); chorismate mutase (EC 5.4.99.5). Genes: pheA (PPEP_a0742, A0A8I0T523)
  prephenate + H(+) = 3-phenylpyruvate + CO2 + H2O [RHEA:21648]
  chorismate = prephenate [RHEA:13897]
